Organism: Nonomuraea zeae. Proteins placed by automatic annotation (unreviewed entries).

Sub-pathway: FAD from FMN
Step 1 of 1: FAD synthase (EC 2.7.7.2); riboflavin kinase (EC 2.7.1.26). Genes: ETD85_09055 (A0A5S4HDW8)
  FMN + ATP + H(+) = FAD + diphosphate [RHEA:17237]
  riboflavin + ATP = FMN + ADP + H(+) [RHEA:14357]

Pathway: FAD biosynthesis (cofactor biosynthesis) in Nonomuraea zeae.
